Organism: Arenaria interpres. Proteins placed by automatic annotation (unreviewed entries).

Member: cholesterol 7-desaturase (EC 1.14.19.21). Genes: Daf36 (AREINT_R11861, A0A7L0I9S2)
  cholesterol + NADH + O2 + H(+) = 7-dehydrocholesterol + NAD(+) + 2 H2O [RHEA:51644]
  cholesterol + NADPH + O2 + H(+) = 7-dehydrocholesterol + NADP(+) + 2 H2O [RHEA:45024]

Pathway: dafachronic acid biosynthesis (steroid hormone biosynthesis) in Arenaria interpres.
